Organism: Gracilibacillus salitolerans SCU50, genome GCF_009650095.1 (Bacilli); 11 of 11 orthologous groups of one pathway present.

- PrsA, Phosphoribosylpyrophosphate synthetase (COG0462; EC 2.7.6.1): GI584_RS00480 (WP_198509335.1, 315 aa), GI584_RS07725 (WP_100361227.1, 316 aa)
- HisG, ATP phosphoribosyltransferase (COG0040; EC 2.4.2.17): GI584_RS11745 (WP_100360493.1, 206 aa)
- HisI2, Phosphoribosyl-ATP pyrophosphohydrolase (COG0140; EC 3.6.1.31): GI584_RS11770 (WP_153791347.1, 215 aa)
- HisI1, Phosphoribosyl-AMP cyclohydrolase (COG0139; EC 3.5.4.19): GI584_RS11770 (WP_153791347.1, 215 aa)
- HisA, Phosphoribosylformimino-5-aminoimidazole carboxamide ribonucleotide (ProFAR) isomerase (COG0106; EC 5.3.1.16): GI584_RS06850 (WP_153790742.1, 254 aa)
- HisF, Imidazole glycerol-phosphate, synthase subunit (COG0107; EC 4.3.2.10): GI584_RS11765 (WP_153791346.1, 252 aa)
- HisH, Imidazole glycerol-phosphate synthase, glutamine amidotransferase subunit (COG0118; EC 4.3.2.10): GI584_RS11760 (WP_153791345.1, 205 aa)
- HisB2, Imidazole glycerol-phosphate dehydratase (COG0131; EC 4.2.1.19): GI584_RS11755 (WP_153791344.1, 195 aa)
- HisB1/GmhB, Histidinol phosphatase, HAD superfamily (COG0241; EC 3.1.3.15): GI584_RS17135 (WP_153793000.1, 181 aa), GI584_RS22720 (WP_153792727.1, 170 aa)
- HIS2, Histidinol phosphatase, PHP family (COG1387; EC 3.1.3.15): GI584_RS11735 (WP_100360495.1, 268 aa), GI584_RS14865 (WP_153791699.1, 570 aa), GI584_RS17960 (WP_153792076.1, 258 aa)
- HisD, Histidinol dehydrogenase (COG0141; EC 1.1.1.23): GI584_RS11750 (WP_153791343.1, 427 aa)

Pathway or system: Histidine biosynthesis.
